# Comamonas endophytica 5MLIR

Carbohydrate-active enzymes of this genome, by CAZy family (locus or protein name [GenBank protein]).
Taxonomy ID: 2949090
Lineage: cellular organisms; Bacteria; Pseudomonadati; Pseudomonadota; Betaproteobacteria; Burkholderiales; Comamonadaceae; Comamonas
Glycoside Hydrolases (GH) in 17 proteins; GlycosylTransferases (GT) in 34 proteins; Carbohydrate Esterases (CE) in 4 proteins; Carbohydrate-Binding Modules (CBM) in 4 proteins

GH1+GT4
  M9799_17160 [UYG53666.1]
  M9799_19895 [UYG53618.1]
GH3
  M9799_01050 [UYG51872.1]
  M9799_04275 (NagZ) [UYG52467.1]
GH23
  M9799_03600 [UYG52337.1]
  M9799_02900 [UYG52203.1]
  M9799_10195 [UYG50473.1]
  M9799_05195 [UYG52640.1]
GH23+CBM50
  M9799_02595 [UYG52149.1]
GH73
  M9799_06800 (FlgJ) [UYG52930.1]
GH102
  M9799_08820 [UYG50221.1]
GH103
  M9799_19465 [UYG53546.1]
  M9799_13240 (MltB) [UYG51047.1]
GHnc
  M9799_20330 [UYG53956.1]
  M9799_17275 [UYG53688.1]
  M9799_17830 [UYG53795.1]
  M9799_15595 (MltG) [UYG51461.1]
GT1
  M9799_18920 [UYG53447.1]
GT2
  M9799_10390 [UYG53308.1]
  M9799_10315 [UYG50495.1]
  M9799_17790 [UYG53787.1]
  M9799_07640 [UYG53077.1]
  M9799_10255 [UYG50484.1]
GT2+GT2
  M9799_10270 [UYG50486.1]
GT4
  M9799_08345 (fragment) [UYG50135.1]
  M9799_08325 [UYG53205.1]
  M9799_01380 [UYG51933.1]
  M9799_08295 [UYG53200.1]
  M9799_08305 [UYG53286.1]
  M9799_07645 [UYG53078.1]
GT4+GT2
  M9799_10280 [UYG50488.1]
GT19
  M9799_02790 (LpxB) [UYG52184.1]
GT20
  M9799_17810 [UYG53791.1]
GT28
  M9799_10680 (MurG) [UYG50564.1]
GT30
  M9799_16260 [UYG51583.1]
GT51
  M9799_10730 (MtgA) [UYG53312.1]
  M9799_05660 [UYG52725.1]
  M9799_04445 (PbpC) [UYG52498.1]
  M9799_09015 [UYG50255.1]
GT104
  M9799_01495 (EarP) [UYG51952.1]
GT107
  M9799_08290 [UYG53199.1]
GT119
  M9799_10675 (FtsW) [UYG50563.1]
  M9799_10755 (RodA) [UYG50577.1]
GT121
  M9799_07650 [UYG53079.1]
GT140
  M9799_08340 [UYG50134.1]
GTnc
  M9799_07655 [UYG53278.1]
  M9799_07635 [UYG53076.1]
  M9799_10295 [UYG50491.1]
CE4
  M9799_14775 [UYG51306.1]
  M9799_12415 (PuuE) [UYG50890.1]
  M9799_06925 [UYG52951.1]
CE11
  M9799_10710 (LpxC) [UYG50569.1]
CBM50
  M9799_03405 [UYG52300.1]
  M9799_10360 (LysM) [UYG50504.1]
  M9799_08775 [UYG50213.1]